Galactose metabolism in Nocardia nova SH22a

Class: Carbohydrate metabolism. Proteins placed by automatic annotation (unreviewed entries).

Member: UDP-glucose--hexose-1-phosphate uridylyltransferase (EC 2.7.7.12). Genes: galT (NONO_c19480, W5TCP5)
  alpha-D-galactose 1-phosphate + UDP-alpha-D-glucose = alpha-D-glucose 1-phosphate + UDP-alpha-D-galactose [RHEA:13989]
Member: UDP-glucose 4-epimerase (EC 5.1.3.2). Genes: NONO_c35170 (W5TGK4), galE (NONO_c53420, W5TLH4)
  UDP-alpha-D-glucose = UDP-alpha-D-galactose [RHEA:22168]
